Thiamine biosynthesis in Filimonas lacunae NBRC 104114

Genome GCF_002355595.1 (Bacteroidota); 8 of 11 orthologous groups present.

- ThiC, 4-amino-2-methyl-5-hydroxymethylpyrimidine (HMP) synthase ThiC (COG0422; EC 4.1.99.17): FLA_RS25200 (WP_076375543.1, 614 aa)
- ThiD, Hydroxymethylpyrimidine/phosphomethylpyrimidine kinase (COG0351; EC 2.7.1.49;EC 2.7.4.7): FLA_RS05610 (WP_076382668.1, 277 aa)
- ThiS, Sulfur carrier protein ThiS (COG2104): FLA_RS25195 (WP_076375541.1, 69 aa)
- ThiE, Thiamine monophosphate synthase (COG0352; EC 2.5.1.3): FLA_RS05605 (WP_076382593.1, 211 aa), FLA_RS25205 (WP_076375545.1, 201 aa), FLA_RS25210 (WP_076375547.1, 219 aa)
- ThiG, Thiazole synthase ThiGH, ThiG subunit (COG2022; EC 2.8.1.10): FLA_RS25215 (WP_076375549.1, 255 aa)
- ThiH, 2-iminoacetate synthase ThiH (COG1060; EC 4.1.99.19): FLA_RS17715 (WP_076381345.1, 392 aa), FLA_RS25220 (WP_076375551.1, 370 aa), FLA_RS27330 (WP_076376333.1, 374 aa)
- ThiL, Thiamine monophosphate kinase (COG0611; EC 2.7.4.16): FLA_RS27470 (WP_076376389.1, 343 aa)
- ThiM, Hydroxyethylthiazole kinase (COG2145; EC 2.7.1.50): FLA_RS05600 (WP_076382594.1, 271 aa)
Not found in this genome: ThiI (COG0301), ThiN (COG1564), ThiR (COG1992)
